One subsystem of EMBL GEMs Bacillus novalis FJAT 14227, a genome-scale metabolic model of Bacillus novalis FJAT 14227: 23 reactions and 27 genes.
The model file names no subsystems; reactions are grouped by the subsystem or pathway that their identifiers have in BiGG, VMH, KEGG or MetaCyc, so a group may be only a fragment of its pathway.

reaction | equation | compartment | EC | gene rule | PMID
3-deoxy-D-arabino-heptulosonate 7-phosphate synthetase | D-Erythrose 4-phosphate + H2O + Phosphoenolpyruvate => 2-Dehydro-3-deoxy-D-arabino-heptonate 7-phosphate + Phosphate | cytosol | 2.5.1.54 | WP_066090892.1 | -
3-dehydroquinate synthase | 2-Dehydro-3-deoxy-D-arabino-heptonate 7-phosphate => 3-Dehydroquinate + Phosphate | cytosol | 4.2.3.4 | WP_066089296.1 | -
3-dehydroquinate dehydratase, irreversible | 3-Dehydroquinate => 3-Dehydroshikimate + H2O | cytosol | 4.2.1.10 | WP_066083775.1 | -
Shikimate dehydrogenase | 3-Dehydroshikimate + H+ + NADPH <=> NADP+ + Shikimate | cytosol | 1.1.1.282 | WP_066090298.1 | -
Shikimate kinase | ATP + Shikimate => ADP + H+ + Shikimate 5-phosphate | cytosol | 2.7.1.71 | WP_082805088.1 | -
3-phosphoshikimate 1-carboxyvinyltransferase | Phosphoenolpyruvate + Shikimate 5-phosphate <=> 5-O-(1-Carboxyvinyl)-3-phosphoshikimate + Phosphate | cytosol | 2.5.1.19 | WP_066089284.1 | -
Chorismate synthase | 5-O-(1-Carboxyvinyl)-3-phosphoshikimate => Chorismate + Phosphate | cytosol | 4.2.3.5 | WP_066096720.1 | -
Anthranilate synthase | Chorismate + L-Glutamine => Anthranilate + L-Glutamate + H+ + Pyruvate | cytosol | 4.1.3.27 | WP_066088286.1 or WP_066088812.1 or (WP_066088816.1 and WP_066088818.1) | -
Anthranilate phosphoribosyltransferase | Anthranilate + 5-Phospho-alpha-D-ribose 1-diphosphate => Diphosphate + N-(5-Phospho-D-ribosyl)anthranilate | cytosol | 2.4.2.18 | WP_066088812.1 | -
Phosphoribosylanthranilate isomerase (irreversible) | N-(5-Phospho-D-ribosyl)anthranilate => 1-(2-Carboxyphenylamino)-1-deoxy-D-ribulose 5-phosphate | cytosol | 5.3.1.24 | WP_066088808.1 | -
Indole-3-glycerol-phosphate synthase | 1-(2-Carboxyphenylamino)-1-deoxy-D-ribulose 5-phosphate + H+ => C'-(3-Indolyl)-glycerol 3-phosphate + CO2 + H2O | cytosol | 4.1.1.48 | WP_066088809.1 | -
Tryptophan synthase (indoleglycerol phosphate) | C'-(3-Indolyl)-glycerol 3-phosphate + L-Serine => Glyceraldehyde 3-phosphate + H2O + L-Tryptophan | cytosol | 4.2.1.20 | WP_066088802.1 and WP_066088805.1 | -
Tryptophan synthase (indoleglycerol phosphate) | C'-(3-Indolyl)-glycerol 3-phosphate => Glyceraldehyde 3-phosphate + Indole | cytosol | 4.2.1.20 | WP_066088802.1 | -
Tryptophan synthase (indole) | Indole + L-Serine => H2O + L-Tryptophan | cytosol | 4.2.1.20 | WP_066088805.1 | -
Phenylalanine transaminase | 2-Oxoglutarate + L-Phenylalanine <=> L-Glutamate + Phenylpyruvate | cytosol | 2.6.1.9 | WP_066086853.1 or WP_066089290.1 or WP_066091651.1 or WP_066095066.1 | -
Tyrosine transaminase | 2-Oxoglutarate + L-Tyrosine <=> 3-(4-Hydroxyphenyl)pyruvate + L-Glutamate | cytosol | 2.6.1.1, 2.6.1.5, 2.6.1.57 | WP_066089290.1 or WP_066091651.1 or WP_066095066.1 | -
Indolepyruvate ferredoxin oxidoreductase (hydroxyphenylpyvurate) | 3-(4-Hydroxyphenyl)pyruvate + CoA + Ferredoxin (oxidized form 4:2) <=> CO2 + H+ + 4 Hydroxyphenylacetyl CoA C29H42N7O18P3S + Ferredoxin (reduced form 4:2) | cytosol | - | WP_066083956.1 and WP_066083958.1 and WP_066083962.1 and WP_066096221.1 | -
Indolepyruvate ferredoxin oxidoreductase (phenylpyvurate) | CoA + Phenylpyruvate + Ferredoxin (oxidized form 4:2) <=> CO2 + H+ + Phenylacetyl-CoA + Ferredoxin (reduced form 4:2) | cytosol | - | WP_066083956.1 and WP_066083958.1 and WP_066083962.1 and WP_066096221.1 | -
Indolepyruvate ferredoxin oxidoreductase | CoA + Indolepyruvate + Ferredoxin (oxidized form 4:2) <=> CO2 + H+ + Ferredoxin (reduced form 4:2) + S-2-(indol-3-yl)acetyl-CoA | cytosol | - | WP_066083956.1 and WP_066083958.1 and WP_066083962.1 and WP_066096221.1 | -
Chorismate mutase | Chorismate => Prephenate | cytosol | 5.4.99.5 | WP_066089294.1 or WP_066090892.1 or WP_066096792.1 | -
Prephenate dehydrogenase | NAD+ + Prephenate => 3-(4-Hydroxyphenyl)pyruvate + CO2 + NADH | cytosol | 1.3.1.12 | WP_066089287.1 | -
Prephenate dehydratase | H+ + Prephenate => CO2 + H2O + Phenylpyruvate | cytosol | 4.2.1.91 | WP_066090466.1 | -
Indole 3 pyruvate decarboxylase | H+ + Indolepyruvate <=> CO2 + Indole 3 acetaldehyde | cytosol | 4.1.1.74 | - | -

Subsystem: Tyrosine, Tryptophan, and Phenylalanine Metabolism